Organism: Heterocephalus glaber
Source: Rat Genome Database Pathway Ontology annotations
Evidence codes: ISO sequence orthology

Genes annotated directly: ISO from SMPDB (32):
Atp1a1 Slc7a5 Aqp3 Slc3a2 Aqp1 LOC101721060 Aqp2 Slc6a20 Slc22a2 Slc1a1 Slc22a6 Atp1b4 LOC101713590 Atp1b3 Scnn1a Scnn1g Scnn1d Scnn1b Slc38a4 Slc12a3 Atp1b2 Slc12a6 Slc14a2 Slc3a1 Slc7a6
Atp1a3 Slc7a7 LOC101713642 Fxyd2 Slc7a8 Slc12a1 Atp1b1

Pathway: chlorothiazide pharmacodynamics pathway
The pathway of chlorothiazide-target interaction and of the biochemical or physiological responses to drug. The drug reduces sodium reabsorption in the distal convoluted tubule of kidney nephron. Genetic variations can cause differences in the response of the organism to the drug.
Identifier: PW:0002188
Parent terms: is a chlorothiazide drug pathway
